Glutathione redox reactions I

Organism: Eucalyptus grandis
Source: Plant Reactome R-EGR-1119437

Inferred computationally, by protein orthology, from the curated rice pathway; names of forms and residue numbers follow that pathway's proteins.

Part of: Cofactor biosyntheses

Steps in order:

Reaction 1: glutathione peroxidase
Inputs: H2O2 + 2 GSH
Outputs: GSSG + 2 H2O
Location: cytosol
Catalyst: Glutathione peroxidase., glutathione peroxidase activity (EC 1.11.1.9)
Where:
  GSH = glutathionate(1-)
  GSSG = glutathione disulfide(2-)
  Glutathione peroxidase. = any of Homologues of glutathione peroxidase domain containing protein (LOC_OS03G24380.1), LOC104437561, Homologues of glutathione peroxidase domain containing protein (LOC_OS04G46960.1), Homologues of glutathione peroxidase (LOC_OS11G18170.1)
  Homologues of glutathione peroxidase domain containing protein (LOC_OS03G24380.1) = any of LOC104457021, LOC104426681
  Homologues of glutathione peroxidase domain containing protein (LOC_OS04G46960.1) = any of LOC104441753, LOC104443800, LOC104441754
  Homologues of glutathione peroxidase (LOC_OS11G18170.1) = any of EUGRSUZ_A00257, LOC104445716
Followed by: step 2

Reaction 2: Glutathione-disulfide reductase
Inputs: GSSG + NADPH + H+
Outputs: 2 GSH + NADP+
Location: cytosol
Catalyst: Glutathione-disulfide reductase., glutathione-disulfide reductase (NADPH) activity (EC 1.8.1.7)
Where:
  Glutathione-disulfide reductase. = any of LOC104414377, LOC104426615
Followed by: step 1

Members (10): EUGRSUZ_A00257, LOC104414377, LOC104426615, LOC104426681, LOC104437561, LOC104441753, LOC104441754, LOC104443800, LOC104445716, LOC104457021